Organism: Micromonas commoda
Source: MapMan bin assignment (PLAZA 5.0)

Genes assigned to this bin (1):
- MCO11G426

MapMan bin: Solute transport > carrier-mediated transport > CDF superfamily > CaCA family > cation exchanger (NCL/EF-CAX)
Identifier: 24.2.9.1.4
Parent bin: Solute transport > carrier-mediated transport > CDF superfamily > CaCA family
